7,8-dihydroneopterin triphosphate biosynthesis in Xiphorhynchus elegans

Class: Cofactor biosynthesis. Proteins placed by automatic annotation (unreviewed entries).

Sub-pathway: 7,8-dihydroneopterin triphosphate from GTP
Step 1 of 1: GTP cyclohydrolase I (EC 3.5.4.16). Genes: Gch1 (XIPELE_R04909, A0A7L3P9A6)
  GTP + H2O = 7,8-dihydroneopterin 3'-triphosphate + formate + H(+) [RHEA:17473]
